Vesicle trafficking > endocytic trafficking > ESCRT-mediated sorting > ESCRT-I complex > component VPS28
Lotus japonicus, MapMan bin assignment (PLAZA 5.0)

Identifier: 22.4.1.1.2
Parent bin: Vesicle trafficking > endocytic trafficking > ESCRT-mediated sorting > ESCRT-I complex

Genes assigned to this bin (1):
- Lj4g0020511
